EMBL GEMs Xanthomonas translucens pv undulosa Xtu 4699: Lipids
Organism: Xanthomonas translucens pv undulosa Xtu 4699
6 reactions and 3 genes.
The model file names no subsystems; reactions are grouped by the subsystem or pathway that their identifiers have in BiGG, VMH, KEGG or MetaCyc, so a group may be only a fragment of its pathway.

1. Acetyl CoA C acyltransferase  decanoyl CoA, EC 2.3.1.16
   Acetyl-CoA + Decanoyl CoA <=> 3-Oxododecanoyl-CoA + CoA  (cytosol)
   Genes: WP_003468657.1

2. Acetyl CoA C acyltransferase  dodecanoyl CoA
   Acetyl-CoA + Dodecanoyl CoA n C120CoA <=> 3-Oxotetradecanoyl-CoA + CoA  (cytosol)
   Genes: WP_003468657.1

3. Acyl CoA dehydrogenase  2 methylbutnoyl CoA, EC 1.3.99.2
   O2 + 2 2-Methylbutanoyl-CoA => 2 H2O + 2 Trans-2-Methylbut-2-enoyl-CoA  (cytosol)
   Genes: WP_047325589.1

4. Acyl CoA dehydrogenase  decanoyl CoA, EC 1.1.1, 1.3.99.3
   NAD+ + Decanoyl CoA <=> Trans-Dec-2-enoyl-CoA + H+ + NADH  (cytosol)
   Genes: WP_047325589.1

5. Acyl CoA dehydrogenase  dodecanoyl CoA
   NAD+ + Dodecanoyl CoA n C120CoA <=> H+ + NADH + Trans Dodec 2 enoyl CoA  (cytosol)
   Genes: WP_047325589.1

6. 3 hydroxyacyl CoA dehydrogenase
   NAD+ + 3-Hydroxy-2-methylpropanoate => H+ + NADH + S Methylmalonate semialdehyde  (cytosol)
   Genes: WP_003468654.1

Genes: WP_003468657.1, WP_047325589.1, WP_003468654.1